Organism: Brassica rapa
Source: MapMan bin assignment (PLAZA 5.0)

Acyl carrier protein (6):
BraA03t11690Z, BraA04t16682Z, BraA07t30904Z, BraA05t19453Z, BraA02t08149Z, BraA02t06372Z

Phosphopantetheinyl transferase (2):
BraA05t22581Z, BraA05t22230Z

Malonyl-CoA synthetase (2):
BraA05t22158Z, BraA01t03853Z

Malonyl-CoA:ACP transacylase (3):
BraA03t10976Z, BraA04t17832Z, BraA05t20443Z

Ketoacyl-ACP (1):
BraA03t13568Z

Hydroxyacyl-ACP dehydratase (2):
BraA03t10435Z, BraA10t43836Z

Enoyl-ACP reductase (1):
BraA01t02569Z

MapMan bin: Lipid metabolism > fatty acid biosynthesis > mitochondrial fatty acid synthase (mtFAS) system
Identifier: 5.1.5
Parent bin: Lipid metabolism > fatty acid biosynthesis
Child terms with annotated genes: Lipid metabolism > fatty acid biosynthesis > mitochondrial fatty acid synthase (mtFAS) system > acyl carrier protein (mtACP) (6); Lipid metabolism > fatty acid biosynthesis > mitochondrial fatty acid synthase (mtFAS) system > phosphopantetheinyl transferase (mtPPT) (2); Lipid metabolism > fatty acid biosynthesis > mitochondrial fatty acid synthase (mtFAS) system > malonyl-CoA synthetase (mtMCS) (2); Lipid metabolism > fatty acid biosynthesis > mitochondrial fatty acid synthase (mtFAS) system > malonyl-CoA:ACP transacylase (MCAT) (3); Lipid metabolism > fatty acid biosynthesis > mitochondrial fatty acid synthase (mtFAS) system > ketoacyl-ACP synthase (mtKAS) (1); Lipid metabolism > fatty acid biosynthesis > mitochondrial fatty acid synthase (mtFAS) system > hydroxyacyl-ACP dehydratase (mtHD) (2); Lipid metabolism > fatty acid biosynthesis > mitochondrial fatty acid synthase (mtFAS) system > enoyl-ACP reductase (mtER) (1)
